Pathway: Alanine, aspartate and glutamate metabolism - Pseudomonas aeruginosa SCV20265
KEGG pathway paes00250
Organism: Pseudomonas aeruginosa SCV20265 (Prokaryotes > Bacteria > other Gammaproteobacteria > Pseudomonas)
Projected from a reference pathway through KEGG orthologs, so not all of it need apply to this organism.
Class: Metabolism > Amino acid metabolism

Reactions
4-Aminobutanoate <=> Succinate semialdehyde. 4-Aminobutanoate + 2-Oxoglutarate <=> Succinate semialdehyde + L-Glutamate (R01648, EC 2.6.1.19). Catalysed by 5-aminovalerate/4-aminobutyrate aminotransferase: SCV20265_0274.
Succinate semialdehyde => Succinate. Succinate semialdehyde + NAD+ + H2O <=> Succinate + NADH + H+ (R00713, EC 1.2.1.16). Catalysed by succinate-semialdehyde dehydrogenase / glutarate-semialdehyde dehydrogenase: SCV20265_0272.
Succinate semialdehyde => Succinate. Succinate semialdehyde + NADP+ + H2O <=> Succinate + NADPH + H+ (R00714, EC 1.2.1.16, 1.2.1.79). Catalysed by succinate-semialdehyde dehydrogenase / glutarate-semialdehyde dehydrogenase: SCV20265_0272.
L-Glutamate <=> Ammonia + 2-Oxoglutarate. L-Glutamate + NAD+ + H2O <=> 2-Oxoglutarate + Ammonia + NADH + H+ (R00243, EC 1.4.1.2). Catalysed by glutamate dehydrogenase: SCV20265_1980.
L-Glutamate <=> Ammonia + 2-Oxoglutarate. L-Glutamate + NADP+ + H2O <=> 2-Oxoglutarate + Ammonia + NADPH + H+ (R00248, EC 1.4.1.13, 1.4.1.4). Catalysed by glutamate dehydrogenase (NADP+): SCV20265_5217; glutamate synthase (NADPH) large chain: SCV20265_5707; glutamate synthase (NADPH) small chain: SCV20265_5706.
L-Glutamine + 2-Oxoglutarate => L-Glutamate. 2 L-Glutamate + NADP+ <=> L-Glutamine + 2-Oxoglutarate + NADPH + H+ (R00114, EC 1.4.1.13). Catalysed by glutamate synthase (NADPH) large chain: SCV20265_5707; glutamate synthase (NADPH) small chain: SCV20265_5706.
L-Glutamate => L-Glutamine. ATP + L-Glutamate + Ammonia <=> ADP + Orthophosphate + L-Glutamine (R00253, EC 6.3.1.2). Catalysed by glutamine synthetase: SCV20265_0307, SCV20265_0309, SCV20265_1690, SCV20265_3351, SCV20265_3849, SCV20265_5792, SCV20265_6242, SCV20265_6256.
L-Glutamine => Ammonia + L-Glutamate. L-Glutamine + H2O <=> L-Glutamate + Ammonia (R00256, EC 3.5.1.2, 3.5.1.38, 6.3.5.5). Catalysed by glutaminase: SCV20265_3774; carbamoyl-phosphate synthase large subunit: SCV20265_5410; carbamoyl-phosphate synthase small subunit: SCV20265_5412; glutamin-(asparagin-)ase: SCV20265_4073.
L-Glutamine => Carbamoyl phosphate. 2 ATP + L-Glutamine + HCO3- + H2O <=> 2 ADP + Orthophosphate + L-Glutamate + Carbamoyl phosphate (R00575, EC 6.3.5.5). Catalysed by carbamoyl-phosphate synthase large subunit: SCV20265_5410; carbamoyl-phosphate synthase small subunit: SCV20265_5412.
2-Oxoglutaramate => 2-Oxoglutarate. 2-Oxoglutaramate + H2O <=> 2-Oxoglutarate + Ammonia (R00269, EC 3.5.1.3). Catalysed by omega-amidase: SCV20265_1202.
L-Glutamine => D-Glucosamine 6-phosphate. L-Glutamine + D-Fructose 6-phosphate <=> L-Glutamate + D-Glucosamine 6-phosphate (R00768, EC 2.6.1.16). Catalysed by glutamine---fructose-6-phosphate transaminase (isomerizing): SCV20265_1247, SCV20265_6290.
L-Glutamine => 5-Phosphoribosylamine. 5-Phosphoribosylamine + Diphosphate + L-Glutamate <=> L-Glutamine + 5-Phospho-alpha-D-ribose 1-diphosphate + H2O (R01072, EC 2.4.2.14). Catalysed by amidophosphoribosyltransferase: SCV20265_1940.
(S)-1-Pyrroline-5-carboxylate <=> L-Glutamate. (S)-1-Pyrroline-5-carboxylate + NAD+ + 2 H2O <=> L-Glutamate + NADH + H+ (R00707, EC 1.2.1.88). Catalysed by RHH-type transcriptional regulator, proline utilization regulon repressor / proline dehydrogenase / delta 1-pyrroline-5-carboxylate dehydrogenase: SCV20265_4743.
(S)-1-Pyrroline-5-carboxylate <=> L-Glutamate. (S)-1-Pyrroline-5-carboxylate + NADP+ + 2 H2O <=> L-Glutamate + NADPH + H+ (R00708, EC 1.2.1.88). Catalysed by RHH-type transcriptional regulator, proline utilization regulon repressor / proline dehydrogenase / delta 1-pyrroline-5-carboxylate dehydrogenase: SCV20265_4743.
L-Alanine <=> Pyruvate. L-Alanine + 2-Oxoglutarate <=> Pyruvate + L-Glutamate (R00258, EC 2.6.1.2). Catalysed by alanine-synthesizing transaminase: SCV20265_2282.
2-Oxosuccinamate => Oxaloacetate. 2-Oxosuccinamate + H2O <=> Oxaloacetate + Ammonia (R00348, EC 3.5.1.3). Catalysed by omega-amidase: SCV20265_1202.
L-Aspartate <=> Oxaloacetate. L-Aspartate + 2-Oxoglutarate <=> Oxaloacetate + L-Glutamate (R00355, EC 2.6.1.1). Catalysed by aspartate aminotransferase: SCV20265_4655.
L-Aspartate => Oxaloacetate. L-Aspartate + H2O + Oxygen <=> Oxaloacetate + Ammonia + Hydrogen peroxide (R00357, EC 1.4.3.16). Catalysed by L-aspartate oxidase: SCV20265_4765.
L-Asparagine => L-Aspartate. L-Asparagine + H2O <=> L-Aspartate + Ammonia (R00485, EC 3.5.1.1, 3.5.1.38). Catalysed by L-asparaginase: SCV20265_3074; glutamin-(asparagin-)ase: SCV20265_4073.
L-Aspartate => Fumarate. L-Aspartate <=> Fumarate + Ammonia (R00490, EC 4.3.1.1). Catalysed by aspartate ammonia-lyase: SCV20265_6160.
L-Aspartate <=> L-Asparagine. ATP + L-Aspartate + L-Glutamine + H2O <=> AMP + Diphosphate + L-Asparagine + L-Glutamate (R00578, EC 6.3.5.4). Catalysed by asparagine synthase (glutamine-hydrolysing): SCV20265_0053, SCV20265_1584, SCV20265_3299.
L-Aspartate => N6-(1,2-Dicarboxyethyl)-AMP. GTP + IMP + L-Aspartate <=> GDP + Orthophosphate + N6-(1,2-Dicarboxyethyl)-AMP (R01135, EC 6.3.4.4). Catalysed by adenylosuccinate synthase: SCV20265_5598.
N6-(1,2-Dicarboxyethyl)-AMP => Fumarate. N6-(1,2-Dicarboxyethyl)-AMP <=> Fumarate + AMP (R01083, EC 4.3.2.2). Catalysed by adenylosuccinate lyase: SCV20265_2624.
L-Aspartate => N-Carbamoyl-L-aspartate. Carbamoyl phosphate + L-Aspartate <=> Orthophosphate + N-Carbamoyl-L-aspartate (R01397, EC 2.1.3.2). Catalysed by aspartate carbamoyltransferase catalytic subunit: SCV20265_0419.
L-Aspartate => N-(L-Arginino)succinate. ATP + L-Citrulline + L-Aspartate <=> AMP + Diphosphate + N-(L-Arginino)succinate (R01954, EC 6.3.4.5). Catalysed by argininosuccinate synthase: SCV20265_1538.
N-(L-Arginino)succinate => Fumarate. N-(L-Arginino)succinate <=> Fumarate + L-Arginine (R01086, EC 4.3.2.1). Catalysed by argininosuccinate lyase: SCV20265_5987.

Compounds on the reference map, across all species
Ammonia; Pyruvate; L-Glutamate; 2-Oxoglutarate; Oxaloacetate; L-Alanine; Succinate; L-Aspartate; L-Glutamine; Fumarate; L-Asparagine; Citrate; Carbamoyl phosphate; Succinate semialdehyde; 4-Aminobutanoate; D-Glucosamine 6-phosphate; D-Aspartate; N-Carbamoyl-L-aspartate; 2-Oxoglutaramate; N-Acetyl-L-aspartate; 2-Oxosuccinamate; 5-Phosphoribosylamine; N-(L-Arginino)succinate; N6-(1,2-Dicarboxyethyl)-AMP; (S)-1-Pyrroline-5-carboxylate; N-Acetylaspartylglutamate; beta-Citryl-L-glutamate; N-Acetylaspartylglutamylglutamate

Related pathways
Glycolysis / Gluconeogenesis; Citrate cycle (TCA cycle); Arginine biosynthesis; Purine metabolism; Pyrimidine metabolism; Glycine, serine and threonine metabolism; Monobactam biosynthesis; Lysine biosynthesis; Arginine and proline metabolism; Histidine metabolism; beta-Alanine metabolism; Cyanoamino acid metabolism; D-Amino acid metabolism; Glutathione metabolism; Amino sugar and nucleotide sugar metabolism; Pyruvate metabolism; Glyoxylate and dicarboxylate metabolism; Butanoate metabolism; C5-Branched dibasic acid metabolism; Nicotinate and nicotinamide metabolism; Pantothenate and CoA biosynthesis; Porphyrin metabolism; Nitrogen metabolism
